Organism: Mus musculus (translated from human by orthology)

Regulation collected from pathway and interaction resources:
- Uhrf2 (E3 ubiquitin-protein ligase UHRF2) inhibits [this gene product] [BioGRID, HINT, HPRD, SIGNOR, Wang; PMID 12176013, 14741369, 31487123]

Target: Pcnp
Identifier: Q6P8I4
Protein name: PEST proteolytic signal-containing nuclear protein